Pathway: Ribosome - Brassica rapa (field mustard)
KEGG pathway brp03010
Organism: Brassica rapa (field mustard) (Eukaryotes > Plants > Eudicots > Mustard family)
Projected from a reference pathway through KEGG orthologs, so not all of it need apply to this organism.
Class: Genetic Information Processing > Translation

Genes:
* 103831680: protein PIGMENT DEFECTIVE 338, chloroplastic [K02945]
* 103874603: 30S ribosomal protein S1, chloroplastic [K02945]
* 103837311: 30S ribosomal protein S1, chloroplastic [K02945]
* 103859006: ribosomal protein S2, mitochondrial [K02967]
* 103855170: ribosomal protein S2, mitochondrial [K02967]
* rps2 (41704084): ribosomal protein S2 [K02967]
* rps3 (41704128): ribosomal protein S3 [K02982]
* rps3 (56141027): ribosomal protein S3 [K02982]
* rps4 (41704048): ribosomal protein S4 [K02986]
* rps4 (56140991): ribosomal protein S4 [K02986]
* 103865299: 30S ribosomal protein S5, chloroplastic [K02988]
* 103853303: uncharacterized protein LOC103853303 [K02988]
* 103838196: 30S ribosomal protein S6 alpha, chloroplastic [K02990]
* 103869529: uncharacterized protein LOC103869529 [K02990]
* 103849698: 30S ribosomal protein S6 alpha, chloroplastic [K02990]
* 103859767: uncharacterized protein LOC103859767 [K02990]
* rps7 (41704138): ribosomal protein S7 [K02992]
* rps7 (41704096): ribosomal protein S7 [K02992]
* rps7 (56141072): ribosomal protein S7 [K02992]
* rps8 (41704125): ribosomal protein S8 [K02994]
* 103830673: 30S ribosomal protein S9, chloroplastic [K02996]
* 103831956: 30S ribosomal protein S9, chloroplastic [K02996]
* 103873089: 30S ribosomal protein S9, mitochondrial [K02996]
* 103859498: 30S ribosomal protein S10, chloroplastic-like [K02946]
* 103849782: LOW QUALITY PROTEIN: 30S ribosomal protein S10, chloroplastic [K02946]
* 103849785: 30S ribosomal protein S10, chloroplastic-like [K02946]
* 103870194: 30S ribosomal protein S10, chloroplastic isoform X1 [K02946]
* 103869093: 40S ribosomal protein S10, mitochondrial isoform X1 [K02946]
* 103859951: 40S ribosomal protein S10, mitochondrial [K02946]
* rps11 (41704123): ribosomal protein S11 [K02948]
* rps12 (41704104): ribosomal protein S12 [K02950]
* rps12 (41704113): ribosomal protein S12 [K02950]
* 117129782: 30S ribosomal protein S12, chloroplastic [K02950]
* rps12 (56141051): ribosomal protein S12 [K02950]
* 103853096: small ribosomal subunit protein S13, mitochondrial [K02952]
* 103846495: 30S ribosomal protein S13, chloroplastic [K02952]
* 103832205: small ribosomal subunit protein S13, mitochondrial [K02952]
* 103856071: 30S ribosomal protein S13, chloroplastic [K02952]
* 108871942: ribosomal protein S14, mitochondrial [K02954]
* 108871589: ribosomal protein S14, mitochondrial [K02954]
* rps14 (41704043): ribosomal protein S14 [K02954]
* rps14 (56141030): ribosomal protein S14 [K02954]
* rps15 (41704160): ribosomal protein S15 [K02956]
* 103836333: 30S ribosomal protein S16-1, chloroplastic [K02959]
* 103845127: 30S ribosomal protein S16-2, chloroplastic/mitochondrial [K02959]
* 103851798: 30S ribosomal protein S16-2, chloroplastic/mitochondrial [K02959]
* rps16 (41704073): ribosomal protein S16 [K02959]
* 103869514: 30S ribosomal protein S17 [K02961]
* 103833230: uncharacterized protein LOC103833230 [K02961]
* 103839491: 30S ribosomal protein S17, chloroplastic [K02961]
* 103839492: 30S ribosomal protein S17, chloroplastic [K02961]
* rps18 (41704111): ribosomal protein S18 [K02963]
* LOC103832098 (103832098): 40S ribosomal protein S19, mitochondrial [K02965]
* LOC103828703 (103828703): 40S ribosomal protein S19, mitochondrial [K02965]
* rps19 (41704130): ribosomal protein S19 [K02965]
* LOC103860009 (103860009): 40S ribosomal protein S19, mitochondrial [K02965]
* 103869949: 30S ribosomal protein S20, chloroplastic [K02968]
* 103841657: 30S ribosomal protein S20, chloroplastic [K02968]
* 103859614: 30S ribosomal protein S20, chloroplastic [K02968]
* 103854320: uncharacterized protein LOC103854320 [K02970]
* 103875304: uncharacterized protein LOC103875304 [K02970]
* 103866593: 40S ribosomal protein S2-3 [K02981]
* 103828995: 40S ribosomal protein S2-2 [K02981]
* 103865907: 40S ribosomal protein S2-2 [K02981]
* 103857998: 40S ribosomal protein S2-2 [K02981]
* 103867860: 40S ribosomal protein S3-2 [K02985]
* 103868229: 40S ribosomal protein S3-2 [K02985]
* 103857385: 40S ribosomal protein S3-2 [K02985]
* 103857392: 40S ribosomal protein S3-2 [K02985]
* 103865126: 40S ribosomal protein S3-2 [K02985]
* 103865129: 40S ribosomal protein S3-2-like [K02985]
* 103249169: 40S ribosomal protein S3a [K02984]
* 103849149: 40S ribosomal protein S3a-2 [K02984]
* 103835819: 40S ribosomal protein S3a-2 [K02984]
* 103834399: 40S ribosomal protein S3a-2 [K02984]
* 103859063: 40S ribosomal protein S3a-2 [K02984]
* 103862366: 40S ribosomal protein S3a-2 [K02984]
* 103845268: 40S ribosomal protein S4-1 [K02987]
* 103847090: 40S ribosomal protein S4-1 [K02987]
* 103851639: 40S ribosomal protein S4-1 [K02987]
* 103855714: 40S ribosomal protein S4-1 [K02987]
* 103856693: 40S ribosomal protein S4-2 [K02987]
* 103850644: 40S ribosomal protein S4-1 [K02987]
* 103867779: 40S ribosomal protein S5-1 [K02989]
* 103845892: 40S ribosomal protein S5-1 [K02989]
* 103857673: 40S ribosomal protein S5-1 [K02989]
* 103859418: 40S ribosomal protein S5-1 [K02989]
* 103865585: 40S ribosomal protein S5-1 [K02989]
* 103870297: 40S ribosomal protein S5-1 [K02989]
* 103851619: 40S ribosomal protein S6-1 [K02991]
* 103846815: 40S ribosomal protein S6-2 [K02991]
* 103834600: 40S ribosomal protein S6-1 isoform X2 [K02991]
* 103850327: 40S ribosomal protein S6-2 [K02991]
* 103855860: 40S ribosomal protein S6-2 [K02991]
* 103843377: 40S ribosomal protein S7 [K02993]
* 103846353: 40S ribosomal protein S7-3 [K02993]
* 103870906: 40S ribosomal protein S7 [K02993]
* 103851029: 40S ribosomal protein S7-3 isoform X2 [K02993]
* 103858970: 40S ribosomal protein S7 [K02993]
* 103856182: 40S ribosomal protein S7-3 [K02993]
* 103845690: 40S ribosomal protein S8-1 [K02995]
* 103851341: 40S ribosomal protein S8-1 [K02995]
* 103856438: 40S ribosomal protein S8-1 [K02995]
* 103849898: 40S ribosomal protein S9-2 [K02997]
* 103846432: 40S ribosomal protein S9-1 [K02997]
* 103850975: 40S ribosomal protein S9-1 [K02997]
* 103856122: 40S ribosomal protein S9-1 [K02997]
* 103844750: 40S ribosomal protein S10-3 isoform X2 [K02947]
* 103863473: 40S ribosomal protein S10-1 [K02947]
* 103850221: 40S ribosomal protein S10-2 [K02947]
* 103834856: 40S ribosomal protein S10-1 [K02947]
* 103864088: 40S ribosomal protein S10-2 [K02947]
* 103857118: 40S ribosomal protein S10-3 [K02947]
* 103861589: 40S ribosomal protein S10-1 [K02947]
* 103874947: 40S ribosomal protein S11-3 [K02949]
* 103865640: 40S ribosomal protein S11-3 [K02949]
* 103874241: 40S ribosomal protein S11-3 [K02949]
* 103854885: 40S ribosomal protein S11-3 [K02949]
* 103873107: 40S ribosomal protein S11-3 isoform X1 [K02949]
* 103867690: 40S ribosomal protein S12-1 [K02951]
* 103842873: 40S ribosomal protein S12-2 [K02951]
* 103839483: 40S ribosomal protein S12-1 [K02951]
* 103872393: 40S ribosomal protein S12-1 [K02951]
* 103836011: 40S ribosomal protein S12-2 [K02951]
* 103857421: 40S ribosomal protein S12-2 [K02951]
* 103865180: 40S ribosomal protein S12-1 [K02951]
* 103830271: 40S ribosomal protein S13-2 [K02953]
* 103854679: 40S ribosomal protein S13-2-like isoform X1 [K02953]
* 103841918: 40S ribosomal protein S13-2 [K02953]
* 103866881: 40S ribosomal protein S13-2 [K02953]
* 103862863: 40S ribosomal protein S13-2 [K02953]
* 103866202: 40S ribosomal protein S13-2 [K02953]
* 103846956: 40S ribosomal protein S14-2 [K02955]
* 103845969: 40S ribosomal protein S14-2 [K02955]
* 103841188: 40S ribosomal protein S14-2 [K02955]
* 103859393: 40S ribosomal protein S14-2 [K02955]
* 103865520: 40S ribosomal protein S14-2 [K02955]
* 103857606: 40S ribosomal protein S14-2 [K02955]
* 103867311: 40S ribosomal protein S14-2 [K02955]
* 103870337: 40S ribosomal protein S14-2 [K02955]
* 117132552: 40S ribosomal protein S14-2 [K02955]
* 117132553: 40S ribosomal protein S14-2 [K02955]
* 103844274: 40S ribosomal protein S15-1 [K02958]
* 103850375: 40S ribosomal protein S15-4 [K02958]
* 103843661: 40S ribosomal protein S15-1 [K02958]
* 103836584: 40S ribosomal protein S15-1 [K02958]
* 103837449: 40S ribosomal protein S15-6 [K02958]
* 103855823: 40S ribosomal protein S15-4 [K02958]
* 103850751: 40S ribosomal protein S15-2-like [K02958]
* 103845407: 40S ribosomal protein S15a [K02957]
* 103853587: 40S ribosomal protein S15a-5 [K02957]
* 103836425: 40S ribosomal protein S15a [K02957]
* 103828287: 40S ribosomal protein S15a-2 [K02957]
* 103851540: 40S ribosomal protein S15a [K02957]
* 103843437: 40S ribosomal protein S15a-1 [K02957]
* 103871514: 40S ribosomal protein S15a [K02957]
* 103856599: 40S ribosomal protein S15a [K02957]
* 103873393: 40S ribosomal protein S15a-1-like [K02957]
* 103848930: 40S ribosomal protein S16-3 [K02960]
* 103850054: 40S ribosomal protein S16-3 [K02960]
* 103833537: 40S ribosomal protein S16-3-like [K02960]
* 103845839: 40S ribosomal protein S16-3 [K02960]
* 103859025: 40S ribosomal protein S16-3 [K02960]
* 103856304: 40S ribosomal protein S16-3-like [K02960]
* 103847265: 40S ribosomal protein S17-4 [K02962]
* 103850560: 40S ribosomal protein S17-4 [K02962]
* 103855666: 40S ribosomal protein S17-4 [K02962]
* 103855585: 40S ribosomal protein S17-2 [K02962]
* 103870447: 40S ribosomal protein S17-3 [K02962]
* 103840031: 40S ribosomal protein S18 [K02964]
* 103838875: 40S ribosomal protein S18 [K02964]
* 103868855: 40S ribosomal protein S18 [K02964]
* 103858540: 40S ribosomal protein S18 [K02964]
* 103870942: 40S ribosomal protein S19-1 [K02966]
* 103842855: 40S ribosomal protein S19-1 [K02966]
* 103854938: 40S ribosomal protein S19-3-like [K02966]
* 103837370: 40S ribosomal protein S19-3 [K02966]
* 103858939: 40S ribosomal protein S19-1 [K02966]
* 103860572: 40S ribosomal protein S19-3 [K02966]
* 117129866: 40S ribosomal protein S19-3 [K02966]
* 117129867: 40S ribosomal protein S19-3 [K02966]
* 117132438: 40S ribosomal protein S19-3 [K02966]
* 117132439: 40S ribosomal protein S19-3 [K02966]
* 103832985: 40S ribosomal protein S20-1 [K02969]
* 103837034: 40S ribosomal protein S20-2 [K02969]
* 103874674: 40S ribosomal protein S20-2 [K02969]
* 103852140: 40S ribosomal protein S20-1 [K02969]
* 103837413: 40S ribosomal protein S20-2 [K02969]
* 103857176: 40S ribosomal protein S20-1-like [K02969]
* 103841308: 40S ribosomal protein S21-2 [K02971]
* 103875414: 40S ribosomal protein S21-2-like [K02971]
* 103854669: 40S ribosomal protein S21-2 [K02971]
* 103829952: 40S ribosomal protein S21-2 [K02971]
* 103874516: 40S ribosomal protein S21-2 [K02971]
* 103837171: 40S ribosomal protein S21-2 [K02971]
* 103863277: 40S ribosomal protein S21-2 [K02971]
* 103848030: 40S ribosomal protein S23-2 [K02973]
* 103830916: 40S ribosomal protein S23 [K02973]
* 103847414: 40S ribosomal protein S23-2 [K02973]
* 103859285: 40S ribosomal protein S23-2 [K02973]
* 103855499: 40S ribosomal protein S23-2 [K02973]
* 103850467: 40S ribosomal protein S23-2 [K02973]
* 103849155: 40S ribosomal protein S24-1 [K02974]
* 103850022: 40S ribosomal protein S24-1 [K02974]
* 103854641: 40S ribosomal protein S24-1 [K02974]
* 103837315: 40S ribosomal protein S24-1 [K02974]
* 103874568: 40S ribosomal protein S24-1 [K02974]
* 103834204: 40S ribosomal protein S25-4 isoform X1 [K02975]
* 103828059: 40S ribosomal protein S25-4 [K02975]
* 103842511: 40S ribosomal protein S25-4 [K02975]
* 103835133: 40S ribosomal protein S25-4 [K02975]
* 103864282: 40S ribosomal protein S25-4 [K02975]
* 103860450: 40S ribosomal protein S25-3 [K02975]
* 103841542: 40S ribosomal protein S26-3 [K02976]
* 103830049: 40S ribosomal protein S26-3 [K02976]
* 103857938: 40S ribosomal protein S26-3 [K02976]
* 103865824: 40S ribosomal protein S26-3 [K02976]
* 103863108: 40S ribosomal protein S26-3 isoform X1 [K02976]
* 103874919: 40S ribosomal protein S27-2 [K02978]
* 103837236: 40S ribosomal protein S27-2 isoform X1 [K02978]
* 103854511: 40S ribosomal protein S27-2 [K02978]
* 103830282: 40S ribosomal protein S27-2 [K02978]
* 103841933: 40S ribosomal protein S27-2 [K02978]
* 103866229: 40S ribosomal protein S27-2 [K02978]
* 103858186: 40S ribosomal protein S27-2 [K02978]
* 103829274: ubiquitin-40S ribosomal protein S27a-1 [K02977]
* 103842046: ubiquitin-40S ribosomal protein S27a-3 [K02977]
* 103830351: ubiquitin-40S ribosomal protein S27a-3 [K02977]
* 103840761: ubiquitin-40S ribosomal protein S27a-1 [K02977]
* 103858235: ubiquitin-40S ribosomal protein S27a-3 [K02977]
* 103862794: ubiquitin-40S ribosomal protein S27a-3 [K02977]
* 103847354: 40S ribosomal protein S28-1 isoform X1 [K02979]
* 103837515: 40S ribosomal protein S28-2 [K02979]
* 103873833: 40S ribosomal protein S28-2 [K02979]
* 103855542: 40S ribosomal protein S28-1 [K02979]
* 103850516: 40S ribosomal protein S28-2 [K02979]
* 103843792: 40S ribosomal protein S29 [K02980]
* 103848046: 40S ribosomal protein S29 [K02980]
* 103834454: 40S ribosomal protein S29 [K02980]
* 103862274: 40S ribosomal protein S29 [K02980]
* 103853615: 40S ribosomal protein S30 [K02983]
* 103853639: 40S ribosomal protein S30 [K02983]
* 103828282: 40S ribosomal protein S30 isoform X1 [K02983]
* 103842626: 40S ribosomal protein S30 [K02983]
* 103837976: 40S ribosomal protein S30 [K02983]
* 103845099: 40S ribosomal protein S30 [K02983]
* 103851812: 40S ribosomal protein S30 [K02983]
* 103856807: 40S ribosomal protein S30 [K02983]
* 103852778: 40S ribosomal protein SA [K02998]
* 103842262: 40S ribosomal protein SA-like [K02998]
* 103831746: 40S ribosomal protein SA [K02998]
* 103830793: 40S ribosomal protein SA [K02998]
* 103864544: 40S ribosomal protein Sa-1 isoform X1 [K02998]
* 103862735: 50S ribosomal protein L1, chloroplastic [K02863]
* rpl2 (41704131): ribosomal protein L2 [K02886]
* rpl2 (41704103): ribosomal protein L2 [K02886]
* 103839203: 50S ribosomal protein L3-2, mitochondrial [K02906]
* 103858043: 50S ribosomal protein L3-1, chloroplastic [K02906]
* 103869683: 50S ribosomal protein L3-2, mitochondrial [K02906]
* 103843956: 50S ribosomal protein L4, chloroplastic [K02926]
* 103842616: 50S ribosomal protein L4 [K02926]
* 108870453: 50S ribosomal protein L4 [K02926]
* 103836890: 50S ribosomal protein L5, chloroplastic [K02931]
* 103858847: 50S ribosomal protein L5, chloroplastic [K02931]
* 103844162: 50S ribosomal protein L6, chloroplastic [K02933]
* 103843623: 50S ribosomal protein L6, chloroplastic [K02933]
* 108869037: 60S ribosomal protein L6, mitochondrial [K02933]
* 108872165: 60S ribosomal protein L6, mitochondrial [K02933]
* 103875187: 50S ribosomal protein L12-1, chloroplastic [K02935]
* 103875188: 50S ribosomal protein L12-3, chloroplastic [K02935]
* 103830893: 50S ribosomal protein L7/L12 [K02935]
* 103854447: 50S ribosomal protein L7/L12 [K02935]
* 103837006: 50S ribosomal protein L12-3, chloroplastic [K02935]
* 103835042: 50S ribosomal protein L7/L12 [K02935]
* 103843505: 50S ribosomal protein L7/L12-like [K02935]
* 103854212: 50S ribosomal protein L12-1, chloroplastic [K02935]
* 103862469: 50S ribosomal protein L7/L12 [K02935]
* 103862569: 50S ribosomal protein L7/L12 [K02935]
* 103860166: 50S ribosomal protein L7/L12-like [K02935]
* 103857634: LOW QUALITY PROTEIN: 50S ribosomal protein L12-2, chloroplastic-like [K02935]
* 103844789: 50S ribosomal protein L9 [K02939]
* 103873073: 50S ribosomal protein L9, chloroplastic [K02939]
* 103852060: 50S ribosomal protein L9 [K02939]
* 103846568: 50S ribosomal protein L10, chloroplastic [K02864]
* 103850877: 50S ribosomal protein L10, chloroplastic [K02864]
* 103870254: 50S ribosomal protein L10, chloroplastic [K02864]
* 103840120: 50S ribosomal protein L11, chloroplastic [K02867]
* 103862412: 54S ribosomal protein L19, mitochondrial [K02867]
* 103862411: 54S ribosomal protein L19, mitochondrial-like [K02867]
* 103849859: 50S ribosomal protein L13 [K02871]
* 103832342: 50S ribosomal protein L13, chloroplastic [K02871]
* 103853139: 50S ribosomal protein L13, chloroplastic [K02871]
* 103858892: 50S ribosomal protein L13 [K02871]
* 103839624: 50S ribosomal protein HLP, mitochondrial isoform X1 [K02874]
* 103872542: 50S ribosomal protein HLL, mitochondrial [K02874]
* 103827751: 50S ribosomal protein HLP, mitochondrial isoform X1 [K02874]
* 103864714: 50S ribosomal protein HLL, mitochondrial isoform X1 [K02874]
* rpl14 (41704126): ribosomal protein L14 [K02874]
* 103837542: 50S ribosomal protein L15 [K02876]
* 103873893: 50S ribosomal protein L15 [K02876]
* 103875334: 50S ribosomal protein L15, chloroplastic [K02876]
* 103839350: 50S ribosomal protein L15, chloroplastic [K02876]
* rpl16 (41704127): ribosomal protein L16 [K02878]
* rpl16 (56141028): ribosomal protein L16 [K02878]
* 103837539: 50S ribosomal protein L17 [K02879]
* 103841337: 50S ribosomal protein L17, chloroplastic [K02879]
* 103829970: 50S ribosomal protein L17, chloroplastic [K02879]
* 103855831: 50S ribosomal protein L17 [K02879]
* 103869346: 50S ribosomal protein L18 [K02881]
* 103834523: uncharacterized protein LOC103834523 [K02881]
* 103833012: 50S ribosomal protein L18, chloroplastic [K02881]
* 103834022: 50S ribosomal protein L19-1, chloroplastic [K02884]
* 103827663: 50S ribosomal protein L19-2, chloroplastic [K02884]
* 103839541: 50S ribosomal protein L19-2, chloroplastic [K02884]
* 103872462: 50S ribosomal protein L20 [K02887]
* 103835988: 50S ribosomal protein L20 [K02887]
* rpl20 (41704112): ribosomal protein L20 [K02887]
* 103834649: 50S ribosomal protein L21, mitochondrial [K02888]
* 103852238: 50S ribosomal protein L21, mitochondrial [K02888]
* 103833583: 50S ribosomal protein L21, chloroplastic [K02888]
* 103862013: 50S ribosomal protein L21, mitochondrial [K02888]
* 103855011: 50S ribosomal protein L22 isoform X2 [K02890]
* 108872310: 50S ribosomal protein L22, chloroplastic isoform X1 [K02890]
* rpl22 (41704129): ribosomal protein L22 [K02890]
* 103853478: 50S ribosomal protein L23 [K02892]
* 103862612: 50S ribosomal protein L23 [K02892]
* rpl23 (41704132): ribosomal protein L23 [K02892]
* rpl23 (41704102): ribosomal protein L23 [K02892]
* 103844915: 50S ribosomal protein L24, chloroplastic isoform X1 [K02895]
* 103865527: 50S ribosomal protein L24 [K02895]
* 103851950: 50S ribosomal protein L24, chloroplastic [K02895]
* 103874225: 50S ribosomal protein L24 [K02895]
* 103857222: 50S ribosomal protein L24, chloroplastic-like [K02895]
* 103861282: 50S ribosomal protein L25 [K02897]
* 103829558: 50S ribosomal protein L25 [K02897]
* 103834959: 50S ribosomal protein L25 [K02897]
* 103846430: 50S ribosomal protein L27 [K02899]
* 103850976: 50S ribosomal protein L27 [K02899]
* ARP1 (103864039): 50S ribosomal protein L27, chloroplastic [K02899]
* 103856126: 50S ribosomal protein L27 [K02899]
* 103865271: 50S ribosomal protein L28, chloroplastic [K02902]
* 103851814: uncharacterized protein LOC103851814 [K02902]
* 103834609: uncharacterized protein LOC103834609 [K02902]
* 103855288: 50S ribosomal protein L29, chloroplastic [K02904]
* 103873951: 50S ribosomal protein L29, chloroplastic [K02904]
* 103851899: 50S ribosomal protein L30 [K02907]
* 103867528: 50S ribosomal protein L30 [K02907]
* 103844960: 50S ribosomal protein L30-like [K02907]
* 103831990: 50S ribosomal protein L31, chloroplastic [K02909]
* 103866625: 50S ribosomal protein L31, chloroplastic [K02909]
* 103840641: uncharacterized protein LOC103840641 [K02911]
* 103829200: uncharacterized protein LOC103829200 [K02911]
* rpl32 (41704150): ribosomal protein L32 [K02911]
* LOC103845804 (103845804): 50S ribosomal protein L33 [K02913]
* LOC103856343 (103856343): 50S ribosomal protein L33 [K02913]
* LOC103851194 (103851194): 50S ribosomal protein L33 [K02913]
* rpl33 (41704110): ribosomal protein L33 [K02913]
* 103847913: 50S ribosomal protein L34, chloroplastic [K02914]
* 103829105: LOW QUALITY PROTEIN: 50S ribosomal protein L34, chloroplastic [K02914]
* 103835300: 50S ribosomal protein L34, chloroplastic [K02914]
* 103859542: uncharacterized protein LOC103859542 [K02914]
* 103859546: uncharacterized protein LOC103859546 [K02914]
* 103870086: uncharacterized protein LOC103870086 [K02914]
* 103842385: 50S ribosomal protein L35, chloroplastic [K02916]
* 103864519: 50S ribosomal protein L35, chloroplastic [K02916]
* 103851332: uncharacterized protein LOC103851332 [K02919]
* 103856431: uncharacterized protein LOC103856431 isoform X2 [K02919]
* rpl36 (41704124): ribosomal protein L36 [K02919]
* 103848547: uncharacterized protein LOC103848547 [K02925]
* 103849653: 60S ribosomal protein L3-2 [K02925]
* 103830735: 60S ribosomal protein L3-2 [K02925]
* 103838748: 60S ribosomal protein L3-1 [K02925]
* 103827694: 60S ribosomal protein L3-1 [K02925]
* 103827695: 60S ribosomal protein L3-1 [K02925]
* 103838573: 60S ribosomal protein L3-2-like [K02925]
* 103847417: 60S ribosomal protein L4-1 [K02930]
* 103848052: 60S ribosomal protein L4-1 [K02930]
* 103859287: 60S ribosomal protein L4-1 isoform X1 [K02930]
* 103855502: 60S ribosomal protein L4-1 [K02930]
* 103870529: 60S ribosomal protein L4-1 [K02930]
* 103874949: 60S ribosomal protein L5-2 [K02932]
* 103828552: 60S ribosomal protein L5-1 [K02932]
* 103860287: 60S ribosomal protein L5-1 isoform X1 [K02932]
* 103831880: 60S ribosomal protein L6-2 [K02934]
* 103842696: 60S ribosomal protein L6-1 [K02934]
* 103835901: 60S ribosomal protein L6-1 [K02934]
* 103872617: 60S ribosomal protein L6-1 [K02934]
* 103852878: 60S ribosomal protein L6-3 [K02934]
* 103853221: 60S ribosomal protein L7-1 [K02937]
* 103832784: 60S ribosomal protein L7-2 [K02937]
* 103839500: 60S ribosomal protein L7-2 [K02937]
* 103827596: 60S ribosomal protein L7-2 [K02937]
* 103866768: 60S ribosomal protein L7-3 [K02937]
* 103830455: 60S ribosomal protein L7-1 [K02937]
* 103866124: 60S ribosomal protein L7-3 [K02937]
* 103858117: 60S ribosomal protein L7-3 [K02937]
* 103866359: 60S ribosomal protein L7a-1 [K02936]
* 103862742: 60S ribosomal protein L7a-2 [K02936]
* 103842092: 60S ribosomal protein L7a-2 isoform X1 [K02936]
* 103830372: 60S ribosomal protein L7a-1 [K02936]
* 103861515: 60S ribosomal protein L7a-2 [K02936]
* 103858249: 60S ribosomal protein L7a-1 [K02936]
* 103862770: 60S ribosomal protein L7a-1 [K02936]
* 103870340: 60S ribosomal protein L8-3 [K02938]
* 103828437: 60S ribosomal protein L8-1 [K02938]
* 103874169: 60S ribosomal protein L8-1 [K02938]
* 103834984: 60S ribosomal protein L8-3 [K02938]
* 103860698: 60S ribosomal protein L8-1 [K02938]
* 103862457: 60S ribosomal protein L8-3 [K02938]
* 103848821: 60S ribosomal protein L9-1 [K02940]
* 103848616: 60S ribosomal protein L9-1 [K02940]
* 103838914: 60S ribosomal protein L9-2 [K02940]
* 103853551: 60S ribosomal protein L9-2 [K02940]
* 103836078: 60S ribosomal protein L10-1 [K02866]
* 103830915: 60S ribosomal protein L10-3 [K02866]
* 103842977: 60S ribosomal protein L10-1 [K02866]
* 103831514: 60S ribosomal protein L10-3 [K02866]
* 103872125: 60S ribosomal protein L10-1 [K02866]
* 103852608: 60S ribosomal protein L10-3 [K02866]
* 103845548: 60S ribosomal protein L10a-3 [K02865]
* 103829674: 60S ribosomal protein L10a-2 [K02865]
* 103871582: LOW QUALITY PROTEIN: 60S ribosomal protein L10a-1 [K02865]
* 103856517: 60S ribosomal protein L10a-3 [K02865]
* 103851443: 60S ribosomal protein L10a-3 [K02865]
* 103864785: 60S ribosomal protein L10a-2 [K02865]
* 103856798: 60S ribosomal protein L11-2 isoform X1 [K02868]
* 103841744: 60S ribosomal protein L11-1 [K02868]
* 103853664: 60S ribosomal protein L11-1 [K02868]
* 103827776: 60S ribosomal protein L11-2 [K02868]
* 103862966: 60S ribosomal protein L11-1 [K02868]
* 103861011: 60S ribosomal protein L11-2 isoform X1 [K02868]
* 103839641: 60S ribosomal protein L11-1 [K02868]
* 103845481: 60S ribosomal protein L12-3 [K02870]
* 103841268: 60S ribosomal protein L12-2 [K02870]
* 103829928: 60S ribosomal protein L12-2 [K02870]
* 103857662: 60S ribosomal protein L12-2 [K02870]
* 103865580: 60S ribosomal protein L12-2 [K02870]
* 103863417: 60S ribosomal protein L12-2 [K02870]
* 103863412: LOW QUALITY PROTEIN: 60S ribosomal protein L12-2 [K02870]
* 103873508: 60S ribosomal protein L13-2 [K02873]
* 103874976: 60S ribosomal protein L13-1 [K02873]
* 103865696: 60S ribosomal protein L13-3 [K02873]
* 103873096: 60S ribosomal protein L13-1 [K02873]
* 103874986: 60S ribosomal protein L13a-4 [K02872]
* 103837264: 60S ribosomal protein L13a-4 [K02872]
* 103828595: 60S ribosomal protein L13a-2 [K02872]
* 103838022: 60S ribosomal protein L13a-2 [K02872]
* 103854557: 60S ribosomal protein L13a-4 [K02872]
* 103860259: 60S ribosomal protein L13a-2 [K02872]
* 103866830: 60S ribosomal protein L14-2 [K02875]
* 103828377: 60S ribosomal protein L14-1 [K02875]
* 103834818: 60S ribosomal protein L14-2 [K02875]
* 103861675: 60S ribosomal protein L14-2 isoform X1 [K02875]
* 103847702: 60S ribosomal protein L15-1 [K02877]
* 103869254: 60S ribosomal protein L15-1 [K02877]
* 103834011: 60S ribosomal protein L15-1 [K02877]
* 103860908: 60S ribosomal protein L15-1 [K02877]
* 103860880: 60S ribosomal protein L15-1 [K02877]
* 103852402: 60S ribosomal protein L17-2 [K02880]
* 103835398: 60S ribosomal protein L17-1 [K02880]
* 103839039: 60S ribosomal protein L17-1 [K02880]
* 103831026: 60S ribosomal protein L17-2 [K02880]
* 103829063: 60S ribosomal protein L17-2 isoform X2 [K02880]
* 103831171: 60S ribosomal protein L17-2 [K02880]
* 103849912: 60S ribosomal protein L18-2 [K02883]
* 103854677: 60S ribosomal protein L18-2 [K02883]
* 103874507: 60S ribosomal protein L18-2 [K02883]
* 103837163: 60S ribosomal protein L18-2 [K02883]
* 103859102: 60S ribosomal protein L18-2 [K02883]
* 103870008: 60S ribosomal protein L18a-2 [K02882]
* 103867450: 60S ribosomal protein L18a-2 [K02882]
* 103835248: 60S ribosomal protein L18a-2 isoform X1 [K02882]
* 103857536: 60S ribosomal protein L18a-2 [K02882]
* 103865342: 60S ribosomal protein L18a-2 [K02882]
* 103859582: 60S ribosomal protein L18a-2 [K02882]
* 117134129: 60S ribosomal protein L18a-2-like [K02882]
* 103869822: 60S ribosomal protein L19-2 [K02885]
* 103844564: 60S ribosomal protein L19-1 [K02885]
* 103836645: 60S ribosomal protein L19-1 [K02885]
* 103836766: 60S ribosomal protein L19-1 [K02885]
* 103858770: 60S ribosomal protein L19-3 [K02885]
* 103843738: 60S ribosomal protein L19-1-like [K02885]
* 103836318: 60S ribosomal protein L21-1 [K02889]
* 103836324: 60S ribosomal protein L21-1 [K02889]
* 103843335: 60S ribosomal protein L21-1-like [K02889]
* 103843345: 60S ribosomal protein L21-1 [K02889]
* 103838659: 60S ribosomal protein L21-2 [K02889]
* 103871734: 60S ribosomal protein L21-1 [K02889]
* 103871743: 60S ribosomal protein L21-1 [K02889]
* 103844558: 60S ribosomal protein L22-3 [K02891]
* 103870812: 60S ribosomal protein L22-2 [K02891]
* 103849917: 60S ribosomal protein L22-2 [K02891]
* 103874512: 60S ribosomal protein L22-3 [K02891]
* 103859100: 60S ribosomal protein L22-2 [K02891]
* 103848919: 60S ribosomal protein L23 [K02894]
* 103850047: 60S ribosomal protein L23 [K02894]
* 103844251: 60S ribosomal protein L23 [K02894]
* 103843648: 60S ribosomal protein L23 [K02894]
* 103836571: 60S ribosomal protein L23 [K02894]
* 103859034: 60S ribosomal protein L23 [K02894]
* 103867038: 60S ribosomal protein L23a-1 [K02893]
* 103863178: 60S ribosomal protein L23a-2-like [K02893]
* 103841438: 60S ribosomal protein L23a-2 [K02893]
* 103857868: 60S ribosomal protein L23a-1 [K02893]
* 103865723: 60S ribosomal protein L23a-1 [K02893]
* 103863356: 60S ribosomal protein L23a-2 [K02893]
* 103850277: 60S ribosomal protein L24-2 [K02896]
* 103841233: 60S ribosomal protein L24-2 [K02896]
* 103872162: 60S ribosomal protein L24-2 isoform X1 [K02896]
* 103850179: probable ribosome biogenesis protein RLP24 [K02896]
* 103867272: 60S ribosomal protein L24-1 [K02896]
* 103863996: probable ribosome biogenesis protein RLP24 [K02896]
* LOC103827745 (103827745): 60S ribosomal protein L26-1 [K02898]
* LOC103840913 (103840913): 60S ribosomal protein L26-1 [K02898]
* LOC103860635 (103860635): 60S ribosomal protein L26-1 [K02898]
* 103869106: 60S ribosomal protein L27-3 [K02901]
* 103834749: 60S ribosomal protein L27-3 [K02901]
* 103871452: 60S ribosomal protein L27-3 [K02901]
* 103833482: 60S ribosomal protein L27-3 [K02901]
* 103868354: 60S ribosomal protein L27-3 [K02901]
* 103859942: 60S ribosomal protein L27-3 [K02901]
* 103829277: 60S ribosomal protein L27a-2 [K02900]
* 103830880: 60S ribosomal protein L27a-3 [K02900]
* 103852669: 60S ribosomal protein L27a-3 [K02900]
* 103835673: 60S ribosomal protein L27a-2-like [K02900]
* 103831596: 60S ribosomal protein L27a-3 [K02900]
* 103840782: 60S ribosomal protein L27a-2 [K02900]
* 103853598: 60S ribosomal protein L28-2 [K02903]
* 103828285: 60S ribosomal protein L28-1 [K02903]
* 103842629: 60S ribosomal protein L28-1 [K02903]
* 103837974: 60S ribosomal protein L28-1 [K02903]
* 103834718: 60S ribosomal protein L28-2 [K02903]
* 103861890: 60S ribosomal protein L28-2 [K02903]
* 103870725: 60S ribosomal protein L29-1 [K02905]
* 103849728: 60S ribosomal protein L29-1 [K02905]
* 103859176: 60S ribosomal protein L29-2 [K02905]
* 103869530: putative 60S ribosomal protein L30-1 [K02908]
* 103837879: putative 60S ribosomal protein L30-1 [K02908]
* 103830543: 60S ribosomal protein L30-2 [K02908]
* 103832220: 60S ribosomal protein L30-2 [K02908]
* 103859770: putative 60S ribosomal protein L30-1 [K02908]
* 103865949: 60S ribosomal protein L31-3 [K02910]
* 103849642: 60S ribosomal protein L31-1 [K02910]
* 103845101: 60S ribosomal protein L31-3 [K02910]
* 103842628: 60S ribosomal protein L31-1 [K02910]
* 103837975: 60S ribosomal protein L31-1 [K02910]
* 103851811: 60S ribosomal protein L31-3 [K02910]
* 103834843: 60S ribosomal protein L31-3 [K02910]
* 103856803: 60S ribosomal protein L31-3 [K02910]
* 103856065: 60S ribosomal protein L32-1 [K02912]
* 103834046: 60S ribosomal protein L32-1 [K02912]
* 103839605: 60S ribosomal protein L32-1 [K02912]
* 103827732: 60S ribosomal protein L32-1 [K02912]
* 103860969: 60S ribosomal protein L32-1 [K02912]
* 103852598: 60S ribosomal protein L34-2 [K02915]
* 103831364: 60S ribosomal protein L34-2 [K02915]
* 103830922: 60S ribosomal protein L34-2 [K02915]
* 103835619: 60S ribosomal protein L34-1 [K02915]
* 103837036: 60S ribosomal protein L34-2 [K02915]
* 103848098: 60S ribosomal protein L35-1 [K02918]
* 103847436: 60S ribosomal protein L35-4 [K02918]
* 103850454: 60S ribosomal protein L35-4 [K02918]
* 103859293: 60S ribosomal protein L35-1 [K02918]
* 103857864: 60S ribosomal protein L35-2 [K02918]
* 103870540: 60S ribosomal protein L35-1 [K02918]
* 103866009: 60S ribosomal protein L35-2-like [K02918]
* 103844415: LOW QUALITY PROTEIN: 60S ribosomal protein L35a-1 [K02917]
* 103830708: 60S ribosomal protein L35a-1 [K02917]
* 103831899: 60S ribosomal protein L35a-1 [K02917]
* 103852898: 60S ribosomal protein L35a-1 [K02917]
* 103863137: 60S ribosomal protein L35a-1 [K02917]
* 103841484: 60S ribosomal protein L35a-2 [K02917]
* 103841297: 60S ribosomal protein L36-2 isoform X2 [K02920]
* 103829949: 60S ribosomal protein L36-2 [K02920]
* 103867179: 60S ribosomal protein L36-2 [K02920]
* 103865613: 60S ribosomal protein L36-2 [K02920]
* 103857723: 60S ribosomal protein L36-2 [K02920]
* 103832800: 60S ribosomal protein L37-2 [K02922]
* 103869855: 60S ribosomal protein L37-2 [K02922]
* 103871221: 60S ribosomal protein L37-2 [K02922]
* 103859656: 60S ribosomal protein L37-2 [K02922]
* 103868513: 60S ribosomal protein L37-2 [K02922]
* 103869655: 60S ribosomal protein L37-2-like [K02922]
* 103830250: 60S ribosomal protein L37a-2 [K02921]
* 103841877: 60S ribosomal protein L37a-2 [K02921]
* 103862897: 60S ribosomal protein L37a [K02921]
* 103841797: 60S ribosomal protein L38 [K02923]
* 103866717: 60S ribosomal protein L38 [K02923]
* 103858070: 60S ribosomal protein L38 [K02923]
* 103862937: 60S ribosomal protein L38 [K02923]
* 103866072: 60S ribosomal protein L38 [K02923]
* 103830220: 60S ribosomal protein L38 [K02923]
* 103870929: 60S ribosomal protein L39-2 [K02924]
* 103851387: 60S ribosomal protein L39-1 [K02924]
* 103834576: 60S ribosomal protein L39-1 [K02924]
* 103842202: 60S ribosomal protein L39-1 [K02924]
* 103862101: 60S ribosomal protein L39-1 [K02924]
* 103864616: 60S ribosomal protein L39-1 [K02924]
* 103841189: ubiquitin-60S ribosomal protein L40 [K02927]
* 103867310: ubiquitin-60S ribosomal protein L40 [K02927]
* 103867308: ubiquitin-60S ribosomal protein L40 [K02927]
* 103863453: ubiquitin [K02927]
* 103857607: ubiquitin-60S ribosomal protein L40 [K02927]
* 117132554: ubiquitin-60S ribosomal protein L40 [K02927]
* 117132555: ubiquitin-60S ribosomal protein L40 [K02927]
* 103870624: 60S ribosomal protein L36a [K02929]
* 103835204: 60S ribosomal protein L36a [K02929]
* 103828745: 60S ribosomal protein L36a [K02929]
* 103860001: 60S ribosomal protein L36a [K02929]
* 103833685: 60S ribosomal protein L36a [K02929]
* 103848258: 60S acidic ribosomal protein P0-2 [K02941]
* 103870557: 60S acidic ribosomal protein P0-2 [K02941]
* 103859308: 60S acidic ribosomal protein P0-2 [K02941]
* 103857896: 60S acidic ribosomal protein P0-1 [K02941]
* 103844623: 60S acidic ribosomal protein P1-3 [K02942]
* 103845166: 60S acidic ribosomal protein P3-2 [K02942]
* 103836662: 60S acidic ribosomal protein P1-1 isoform X1 [K02942]
* 103843772: 60S acidic ribosomal protein P1-3 [K02942]
* 103836845: 60S acidic ribosomal protein P1-2 [K02942]
* 103837064: 60S acidic ribosomal protein P1 isoform X2 [K02942]
* 103851723: 60S acidic ribosomal protein P3-2 [K02942]
* 103858814: 60S acidic ribosomal protein P1-2 isoform X1 [K02942]
* 103854194: 60S acidic ribosomal protein P2-3-like [K02943]
* 103875147: 60S acidic ribosomal protein P2-3 [K02943]
* 103829681: 60S acidic ribosomal protein P2-2 [K02943]
* 103837020: 60S acidic ribosomal protein P2-3 [K02943]
* 103858307: 60S acidic ribosomal protein P2-1 [K02943]
* 103863936: LOW QUALITY PROTEIN: 60S acidic ribosomal protein P2-5 [K02943]
* 103864796: 60S acidic ribosomal protein P2-2 [K02943]
* 117129689: 18S ribosomal RNA [K01979]
* 117131026: 18S ribosomal RNA [K01979]
* 117129725: 18S ribosomal RNA [K01979]
* 117131080: 18S ribosomal RNA [K01979]
* 117129951: 18S ribosomal RNA [K01979]
* 117131019: 28S ribosomal RNA [K01982]
* 117129826: 28S ribosomal RNA [K01982]
* 117130470: 28S ribosomal RNA [K01982]
* 117129963: 28S ribosomal RNA [K01982]
* 117129849: 28S ribosomal RNA [K01982]
* 117130208: 28S ribosomal RNA [K01982]
* 117130846: 28S ribosomal RNA [K01982]
